UDP-alpha-D-glucuronate biosynthesis in Rivibacter subsaxonicus

Class: Nucleotide-sugar biosynthesis. Proteins placed by automatic annotation (unreviewed entries).

Sub-pathway: UDP-alpha-D-glucuronate from UDP-alpha-D-glucose
Step 1 of 1: UDP-glucose 6-dehydrogenase (EC 1.1.1.22). Genes: EV670_2984 (A0A4Q7VGR4)
  UDP-alpha-D-glucose + 2 NAD(+) + H2O = UDP-alpha-D-glucuronate + 2 NADH + 3 H(+) [RHEA:23596]
